Lipopolysaccharide biosynthesis in gamma proteobacterium HTCC2207

Class: Bacterial outer membrane biogenesis. Proteins placed by automatic annotation (unreviewed entries).

Member: 3-deoxy-8-phosphooctulonate synthase (EC 2.5.1.55). Genes: kdsA (GB2207_10943, Q1YSS8)
  D-arabinose 5-phosphate + phosphoenolpyruvate + H2O = 3-deoxy-alpha-D-manno-2-octulosonate-8-phosphate + phosphate [RHEA:14053]
Member: Kdo2-lipid IVA acyltransferase (EC 2.3.1.241). Genes: lpxL (GB2207_02062, Q1YTD7)
  an alpha-Kdo-(2->4)-alpha-Kdo-(2->6)-lipid IVA + a fatty acyl-[ACP] = an alpha-Kdo-(2->4)-alpha-Kdo-(2->6)-(acyl)-lipid IVA + holo-[ACP] [RHEA:69396]
